Organism: Podilymbus podiceps. Proteins placed by automatic annotation (unreviewed entries).

Sub-pathway: D-fructose 6-phosphate from N-acetylneuraminate
Step 4 of 5: N-acetylglucosamine-6-phosphate deacetylase (EC 3.5.1.25). Genes: Amdhd2 (PODPOD_R06802, A0A7L0T520)
  N-acetyl-D-glucosamine 6-phosphate + H2O = D-glucosamine 6-phosphate + acetate [RHEA:22936]

Pathway: N-acetylneuraminate degradation (amino-sugar metabolism) in Podilymbus podiceps.
